EMBL GEMs Burkholderia pseudomallei K96243: Cofactor and Prosthetic Group Biosynthesis
Organism: Burkholderia pseudomallei K96243
144 reactions and 144 genes.
The model file names no subsystems; reactions are grouped by the subsystem or pathway that their identifiers have in BiGG, VMH, KEGG or MetaCyc, so a group may be only a fragment of its pathway.

1. 4-amino-4-deoxychorismate synthase (ADCS), EC 2.6.1.85
   Chorismate + L-Glutamine -> 4-amino-4-deoxychorismate + L-Glutamate  (cytosol)
   Genes: YP_109420.1 or (YP_109420.1 and YP_109646.1)

2. 4-aminobenzoate synthase (ADCL), EC 4.1.3.38
   4-amino-4-deoxychorismate -> 4-Aminobenzoate + H+ + Pyruvate  (cytosol)
   Genes: YP_108057.1 or YP_109420.1

3. Dihydropteroate synthase (DHPS2), EC 2.5.1.15
   4-Aminobenzoate + 6-hydroxymethyl-dihydropterin pyrophosphate -> Dihydropteroate + Diphosphate  (cytosol)
   Genes: YP_107982.1

4. Dihydrofolate synthase (DHFS), EC 6.3.2.17
   ATP + Dihydropteroate + L-Glutamate -> ADP + 7,8-Dihydrofolate + H+ + Phosphate  (cytosol)
   Genes: YP_111700.1

5. Dihydrofolate reductase (DHFR), EC 1.5.1.3
   7,8-Dihydrofolate + H+ + NADPH <-> NADP+ + 5,6,7,8-Tetrahydrofolate  (cytosol)
   Genes: YP_109071.1

6. 1-deoxy-D-xylulose 5-phosphate synthase (DXPS), EC 2.2.1.7
   Glyceraldehyde 3-phosphate + H+ + Pyruvate -> CO2 + 1-deoxy-D-xylulose 5-phosphate  (cytosol)
   Genes: YP_111768.1

7. 1-deoxy-D-xylulose reductoisomerase (DXPRIi), EC 1.1.1.267
   1-deoxy-D-xylulose 5-phosphate + H+ + NADPH -> 2-C-methyl-D-erythritol 4-phosphate + NADP+  (cytosol)
   Genes: YP_108748.1

8. 2-C-methyl-D-erythritol 4-phosphate cytidylyltransferase (MEPCT), EC 2.7.7.60
   2-C-methyl-D-erythritol 4-phosphate + CTP + H+ -> 4-(cytidine 5'-diphospho)-2-C-methyl-D-erythritol + Diphosphate  (cytosol)
   Genes: YP_108696.1

9. 4-(cytidine 5'-diphospho)-2-C-methyl-D-erythritol kinase (CDPMEK), EC 2.7.1.148
   4-(cytidine 5'-diphospho)-2-C-methyl-D-erythritol + ATP -> 2-phospho-4-(cytidine 5'-diphospho)-2-C-methyl-D-erythritol + ADP + H+  (cytosol)
   Genes: YP_107148.1

10. 2-C-methyl-D-erythritol 2,4-cyclodiphosphate synthase (MECDPS), EC 4.6.1.12
   2-phospho-4-(cytidine 5'-diphospho)-2-C-methyl-D-erythritol -> 2-C-methyl-D-erythritol 2,4-cyclodiphosphate + CMP  (cytosol)
   Genes: YP_108695.1

11. 2C-methyl-D-erythritol 2,4 cyclodiphosphate dehydratase (MECDPDH2)
   2-C-methyl-D-erythritol 2,4-cyclodiphosphate + NADH -> 1-hydroxy-2-methyl-2-(E)-butenyl 4-diphosphate + H2O + NAD+  (cytosol)
   Genes: YP_108133.1 or YP_109967.1

12. 1-hydroxy-2-methyl-2-(E)-butenyl 4-diphosphate reductase (dmpp) (DMPPS), EC 1.17.1.2
   H+ + 1-hydroxy-2-methyl-2-(E)-butenyl 4-diphosphate + NADH -> Dimethylallyl diphosphate + H2O + NAD+  (cytosol)
   Genes: YP_107546.1 or YP_109111.1 or YP_112169.1

13. Dimethylallyltranstransferase (DMATT), EC 2.5.1.1
   Dimethylallyl diphosphate + Isopentenyl diphosphate -> Geranyl diphosphate + Diphosphate  (cytosol)
   Genes: YP_111769.1

14. Geranyltranstransferase (GRTT), EC 2.5.1.10
   Geranyl diphosphate + Isopentenyl diphosphate -> Farnesyl diphosphate + Diphosphate  (cytosol)
   Genes: YP_108687.1 or YP_111769.1

15. Heme O synthase (HEMEOS), EC 2.5.1.-
   Farnesyl diphosphate + H2O + Protoheme -> Heme O + Diphosphate  (cytosol)
   Genes: YP_107088.1

16. Octaprenyl pyrophosphate synthase (OCTDPS), EC 2.5.1.90
   Farnesyl diphosphate + 5 Isopentenyl diphosphate -> All-trans-Octaprenyl diphosphate + 5 Diphosphate  (cytosol)
   Genes: YP_109601.1

17. 1,4-dihydroxy-2-naphthoate octaprenyltransferase (DHNAOT)
   1,4-Dihydroxy-2-naphthoate + All-trans-Octaprenyl diphosphate -> 2-Demethylmenaquinone 8 + CO2 + H+ + Diphosphate  (cytosol)

18. S-adenosylmethione:2-demethylmenaquinone methyltransferase (AMMQT8_2)
   2-Demethylmenaquinone 8 + S-Adenosyl-L-methionine -> S-Adenosyl-L-homocysteine + H+ + Menaquinone 8  (cytosol)
   Genes: YP_107266.1 or YP_108789.1 or YP_109560.1

19. L-aspartate oxidase (ASPO4)
   L-Aspartate + Menaquinone 8 -> H+ + Iminoaspartate + Menaquinol 8  (cytosol)
   Genes: YP_107541.1

20. Quinolinate synthase (QULNS), EC 2.5.1.72
   Dihydroxyacetone phosphate + Iminoaspartate -> 2 H2O + Phosphate + Quinolinate  (cytosol)
   Genes: YP_107539.1

21. Nicotinate-nucleotide diphosphorylase (carboxylating) (NNDPR), EC 2.4.2.19
   2 H+ + 5-Phospho-alpha-D-ribose 1-diphosphate + Quinolinate -> CO2 + Nicotinate D-ribonucleotide + Diphosphate  (cytosol)
   Genes: YP_107540.1

22. Hydroxybenzoate octaprenyltransferase (HBZOPT), EC 2.5.1.39
   4-Hydroxybenzoate + All-trans-Octaprenyl diphosphate -> 3-Octaprenyl-4-hydroxybenzoate + Diphosphate  (cytosol)
   Genes: YP_109455.1

23. Octaprenyl-hydroxybenzoate decarboxylase (OPHBDC), EC 4.1.1.98
   3-Octaprenyl-4-hydroxybenzoate + H+ -> 2-Octaprenylphenol + CO2  (cytosol)
   Genes: YP_109227.1 or YP_109671.1 or (YP_109227.1 and YP_109671.1)

24. 2-Octaprenylphenol hydroxylase (OPHHX)
   2-Octaprenylphenol + 0.5 O2 -> 2-Octaprenyl-6-hydroxyphenol  (cytosol)
   Genes: YP_107269.1

25. Undecaprenyl diphosphate synthase (UDCPDPS), EC 2.5.1, 2.5.1.31, 2.5.1.
   Farnesyl diphosphate + 8 Isopentenyl diphosphate -> 8 Diphosphate + Undecaprenyl diphosphate  (cytosol)
   Genes: YP_108750.1

26. 1-hydroxy-2-methyl-2-(E)-butenyl 4-diphosphate reductase (ipdp) (IPDPS), EC 1.17.1.2
   H+ + 1-hydroxy-2-methyl-2-(E)-butenyl 4-diphosphate + NADH -> H2O + Isopentenyl diphosphate + NAD+  (cytosol)
   Genes: YP_107546.1 or YP_109111.1 or YP_112169.1

27. Pyridoxine 5'-phosphate synthase (PDX5PS)
   1-deoxy-D-xylulose 5-phosphate + NAD+ + O-Phospho-4-hydroxy-L-threonine -> CO2 + H+ + 2 H2O + NADH + Pyridoxine 5'-phosphate + Phosphate  (cytosol)
   Genes: YP_107289.1 and YP_109018.1

28. Pyridoxine 5'-phosphate oxidase (PDX5POi), EC 1.4.3.5
   O2 + Pyridoxine 5'-phosphate -> Hydrogen peroxide + Pyridoxal 5'-phosphate  (cytosol)
   Genes: YP_107479.2 or YP_108036.1

29. D-alanine transaminase (ALATA_D2)
   D-Alanine + Pyridoxal 5'-phosphate -> Pyridoxamine 5'-phosphate + Pyruvate  (cytosol)
   Genes: YP_109354.1 or YP_110255.1 or (YP_109354.1 and YP_110255.1)

30. Hypothetical enyme (HYPOE), EC 3.1.3.74
   H2O + Pyridoxamine 5'-phosphate -> Phosphate + Pyridoxamine  (cytosol)

31. Pyridoxamine kinase (PYDAMK), EC 2.7.1.35
   ATP + Pyridoxamine -> ADP + H+ + Pyridoxamine 5'-phosphate  (cytosol)
   Genes: YP_108994.1

32. Pyridoxamine 5'-phosphate oxidase (PYAM5PO), EC 1.4.3.5
   H2O + O2 + Pyridoxamine 5'-phosphate -> Hydrogen peroxide + Ammonium + Pyridoxal 5'-phosphate  (cytosol)
   Genes: YP_107479.2 or YP_108036.1

33. Alanine transaminase (ALATA_L2)
   L-Alanine + Pyridoxal 5'-phosphate -> Pyridoxamine 5'-phosphate + Pyruvate  (cytosol)
   Genes: YP_109354.1 or YP_110255.1 or (YP_109354.1 and YP_110255.1)

34. Pyridoxal 5-phosphate phosphatase (PYDXPP), EC 3.1.3.74
   H2O + Pyridoxal 5'-phosphate -> Phosphate + Pyridoxal  (cytosol)
   Genes: YP_108994.1 or YP_109911.1

35. Pyridoxal kinase (PYDXK), EC 2.7.1.35
   ATP + Pyridoxal -> ADP + H+ + Pyridoxal 5'-phosphate  (cytosol)
   Genes: YP_108994.1

36. Pyridoxine 5-phosphate phosphatase (PDXPP), EC 3.1.3.74
   H2O + Pyridoxine 5'-phosphate -> Phosphate + Pyridoxine  (cytosol)
   Genes: YP_108994.1

37. Pyridoxine kinase (PYDXNK), EC 2.7.1.35
   ATP + Pyridoxine -> ADP + H+ + Pyridoxine 5'-phosphate  (cytosol)
   Genes: YP_108994.1

38. Thiazole phosphate synthesis (THZPSN)
   ATP + L-Cysteine + 1-deoxy-D-xylulose 5-phosphate + L-Tyrosine -> 4-Methyl-5-(2-phosphoethyl)-thiazole + L-Alanine + AMP + CO2 + H+ + H2O + Diphosphate + 4-Hydroxy-benzyl alcohol  (cytosol)
   Genes: YP_109554.1 or YP_109745.1

39. Thiamine-phosphate diphosphorylase (TMPPP), EC 2.5.1.3
   2-Methyl-4-amino-5-hydroxymethylpyrimidine diphosphate + 4-Methyl-5-(2-phosphoethyl)-thiazole + H+ -> Diphosphate + Thiamin monophosphate  (cytosol)
   Genes: YP_109744.1

40. Thiamine-phosphate kinase (TMPK), EC 2.7.4.16
   ATP + Thiamin monophosphate -> ADP + Thiamine diphosphate  (cytosol)
   Genes: YP_109554.1

41. Thiamin pyrophosphatase (TDP), EC 3.6.1.15
   H2O + Thiamine diphosphate -> H+ + Phosphate + Thiamin monophosphate  (cytosol)
   Genes: YP_109482.1

42. Gamma-glutamylcysteine synthetase (GLUCYS), EC 6.3.2.2
   ATP + L-Cysteine + L-Glutamate -> ADP + Gamma-L-Glutamyl-L-cysteine + H+ + Phosphate  (cytosol)
   Genes: YP_106728.1

43. Glutathione synthetase (GTHS), EC 6.3.2.3
   ATP + Gamma-L-Glutamyl-L-cysteine + Glycine -> ADP + Reduced glutathione + H+ + Phosphate  (cytosol)
   Genes: YP_107062.1

44. Formaldehyde glutathione ligase (spontaneous) (FALGTHLs), EC 4.4.1.22
   Formaldehyde + Reduced glutathione <-> Hydroxymethylglutathione  (cytosol)
   Genes: none (spontaneous)

45. Formaldehyde dehydrogenase (FALDH2), EC 1.1.1, 1.1.1.284
   Hydroxymethylglutathione + NAD+ <-> S-Formylglutathione + H+ + NADH  (cytosol)
   Genes: YP_107444.1

46. S-Formylglutathione hydralase (SFGTHi), EC 3.1.2.12
   S-Formylglutathione + H2O -> Formate + Reduced glutathione + H+  (cytosol)
   Genes: YP_107445.1

47. Glutathione oxidoreductase (GTHOr), EC 1.8.1.7
   Oxidized glutathione + H+ + NADPH <-> 2 Reduced glutathione + NADP+  (cytosol)
   Genes: YP_106924.1

48. Glutamyl-tRNA synthetase (GLUTRS), EC 6.1.1.24
   ATP + L-Glutamate + TRNA (Glu) -> AMP + L-Glutamyl-tRNA(Glu) + Diphosphate  (cytosol)
   Genes: YP_108792.1

49. Glutamyl-tRNA reductase (GLUTRR), EC 1.2.1.70
   L-Glutamyl-tRNA(Glu) + H+ + NADPH -> L-Glutamate 1-semialdehyde + NADP+ + TRNA (Glu)  (cytosol)
   Genes: YP_109667.2

50. Glutamate-1-semialdehyde aminotransferase (G1SAT), EC 5.4.3.8
   L-Glutamate 1-semialdehyde <-> 5-Amino-4-oxopentanoate  (cytosol)
   Genes: YP_109219.1 or YP_112172.1

51. Porphobilinogen synthase (PPBNGS), EC 4.2.1.24
   2 5-Amino-4-oxopentanoate -> H+ + 2 H2O + Porphobilinogen  (cytosol)
   Genes: YP_109777.1

52. Hydroxymethylbilane synthase (HMBS), EC 4.3.1.8
   H2O + 4 Porphobilinogen -> Hydroxymethylbilane + 4 Ammonium  (cytosol)
   Genes: YP_107643.1

53. Uroporphyrinogen-III synthase (UPP3S), EC 4.2.1.75
   Hydroxymethylbilane -> H2O + Uroporphyrinogen III  (cytosol)
   Genes: YP_107644.1

54. Uroporphyrinogen methyltransferase (UPP3MT), EC 2.1.1.107
   2 S-Adenosyl-L-methionine + Uroporphyrinogen III -> 2 S-Adenosyl-L-homocysteine + Dihydrosirohydrochlorin + H+  (cytosol)
   Genes: YP_107589.1 or YP_107644.1 or YP_111253.1

55. Sirohydrochlorin dehydrogenase (NAD) (SHCHD2), EC 1.3.1.76
   Dihydrosirohydrochlorin + NAD+ -> H+ + NADH + Sirohydrochlorin  (cytosol)
   Genes: YP_107589.1

56. Sirohydrochlorin ferrochelatase (SHCHF), EC 4.99.1.4
   Fe2+ + Sirohydrochlorin -> 3 H+ + Siroheme  (cytosol)
   Genes: YP_107589.1

57. Uroporphyrinogen decarboxylase (uroporphyrinogen III) (UPPDC1), EC 4.1.1.37
   4 H+ + Uroporphyrinogen III -> 4 CO2 + Coproporphyrinogen III  (cytosol)
   Genes: YP_109984.1

58. Coproporphyrinogen oxidase (O2 required) (CPPPGO), EC 1.3.3.3
   Coproporphyrinogen III + 2 H+ + O2 -> 2 CO2 + 2 H2O + Protoporphyrinogen IX  (cytosol)
   Genes: YP_107785.1

59. Protoporphyrinogen oxidase (aerobic) (PPPGO), EC 1.3.3.4
   1.5 O2 + Protoporphyrinogen IX -> 3 H2O + Protoporphyrin  (cytosol)
   Genes: YP_109528.1 or YP_109669.1 or YP_111285.1

60. Ferrochelatase (FCLT), EC 4.99.1.1
   Fe2+ + Protoporphyrin -> 2 H+ + Protoheme  (cytosol)
   Genes: YP_109425.1

61. Oxygen Independent coproporphyrinogen-III oxidase (CPPPGO2), EC 1.3.99.22
   2 S-Adenosyl-L-methionine + Coproporphyrinogen III -> 2 CO2 + 2 5'-Deoxyadenosine + 2 L-Methionine + Protoporphyrinogen IX  (cytosol)
   Genes: YP_108959.1 or YP_109164.1 or YP_109242.1

62. 5'-deoxyadenosine nuclosidase (5DOAN)
   5'-Deoxyadenosine + H2O -> 5'-deoxyribose + Adenine  (cytosol)
   Genes: YP_108576.1

63. O-Phospho-4-hydroxy-L-threonine:2-oxoglutarate aminotransferase (OHPBAT), EC 2.6.1.52
   L-Glutamate + 2-Oxo-3-hydroxy-4-phosphobutanoate <-> 2-Oxoglutarate + O-Phospho-4-hydroxy-L-threonine  (cytosol)
   Genes: YP_109115.1

64. S-adenosylmethione:2-demthylmenaquinole methyltransferase (menaquinone 8) (AMMQLT8), EC 2.1.1.163
   2-Demethylmenaquinol 8 + S-Adenosyl-L-methionine -> S-Adenosyl-L-homocysteine + H+ + Menaquinol 8  (cytosol)
   Genes: YP_107106.1 or YP_107266.1

65. 4-amino-2-methyl-5-phosphomethylpyrimidine synthetase (AMPMS2)
   5-amino-1-(5-phospho-D-ribosyl)imidazole + H2O + NAD+ -> 4-Amino-2-methyl-5-phosphomethylpyrimidine + 2 Formate + 3 H+ + NADH  (cytosol)
   Genes: YP_107911.1

66. Phosphomethylpyrimidine kinase (PMPK), EC 2.7.4.7
   4-Amino-2-methyl-5-phosphomethylpyrimidine + ATP -> 2-Methyl-4-amino-5-hydroxymethylpyrimidine diphosphate + ADP  (cytosol)
   Genes: YP_108776.1 or YP_109292.1

67. 2-Methyl-4-amino-5-hydroxymethylpyrimidine diphosphatase (2MAHMP)
   2-Methyl-4-amino-5-hydroxymethylpyrimidine diphosphate + H2O -> 4-Amino-2-methyl-5-phosphomethylpyrimidine + H+ + Phosphate  (cytosol)
   Genes: YP_109482.1 or YP_109911.1

68. Aspartate 1-decarboxylase (ASP1DC), EC 4.1.1.15
   L-Aspartate + H+ -> Beta-Alanine + CO2  (cytosol)
   Genes: YP_107618.1

69. Pantothenate synthase (PANTS), EC 6.3.2.1
   Beta-Alanine + ATP + (R)-Pantoate -> AMP + H+ + (R)-Pantothenate + Diphosphate  (cytosol)
   Genes: YP_107619.1

70. Pantothenate kinase (PNTK), EC 2.7.1.33
   ATP + (R)-Pantothenate -> D-4'-Phosphopantothenate + ADP + H+  (cytosol)
   Genes: YP_107023.1

71. Phosphopantothenate-cysteine ligase (PPNCL2), EC 6.3.2.5
   D-4'-Phosphopantothenate + CTP + L-Cysteine -> N-((R)-4-Phosphopantothenoyl)-L-cysteine + CMP + H+ + Diphosphate  (cytosol)
   Genes: YP_107531.1

72. Phosphopantothenoylcysteine decarboxylase (PPCDC), EC 4.1.1.36
   N-((R)-4-Phosphopantothenoyl)-L-cysteine + H+ -> CO2 + Pantetheine 4'-phosphate  (cytosol)
   Genes: YP_107531.1

73. Pantetheine-phosphate adenylyltransferase (PTPATi), EC 2.7.7.3
   ATP + H+ + Pantetheine 4'-phosphate -> Dephospho-CoA + Diphosphate  (cytosol)
   Genes: YP_107142.1

74. Dephospho-CoA kinase (DPCOAK), EC 2.7.1.24
   ATP + Dephospho-CoA -> ADP + CoA + H+  (cytosol)
   Genes: YP_109606.1

75. L-aspartate oxidase (ASPO3)
   L-Aspartate + Ubiquinone-8 -> H+ + Iminoaspartate + Ubiquinol-8  (cytosol)
   Genes: YP_107541.1

76. L-aspartate oxidase (ASPO5), EC 1.5.99
   L-Aspartate + Fumarate -> H+ + Iminoaspartate + Succinate  (cytosol)
   Genes: YP_107541.1

77. L-aspartate oxidase (ASPO6), EC 1.4.3.16
   L-Aspartate + O2 -> H+ + Hydrogen peroxide + Iminoaspartate  (cytosol)
   Genes: YP_107541.1

78. Biotin synthase (ala-L producing) (BTS2)
   L-Cysteine + Dethiobiotin -> L-Alanine + Biotin + 2 H+  (cytosol)
   Genes: YP_106990.1

79. Biotin synthase (BTS3r), EC 2.8.1.6
   Dethiobiotin + 2 Sulfur <-> Biotin + Hydrogen sulfide  (cytosol)

80. Biotin synthase (BTS4), EC 2.8.1.6
   S-Adenosyl-L-methionine + Dethiobiotin + Sulfur -> Biotin + 5'-Deoxyadenosine + H+ + L-Methionine  (cytosol)
   Genes: YP_106990.1

81. Chorismate pyruvate lyase (CHRPL), EC 4.1.3.40
   Chorismate -> 4-Hydroxybenzoate + Pyruvate  (cytosol)
   Genes: YP_107710.1

82. Cyclic pyranopterin monophosphate synthase (CPMPS), EC 4.1.99.18
   GTP + H2O -> Cyclic pyranopterin monophosphate + Diphosphate  (cytosol)
   Genes: (YP_107411.1 and YP_108804.1) or (YP_107411.1 and YP_110234.1)

83. Molybdopterin synthase (MPTS)
   Cyclic pyranopterin monophosphate + Cu2+ + 2 MoaD Protein with thiocarboxylate -> 5 H+ + 2 MoaD Protein with carboxylate + Molybdopterin  (cytosol)
   Genes: YP_108100.1 and YP_108101.1

84. Molybdopterin synthase sulfurylase (MPTSS)
   ATP + H+ + MoaD Protein with carboxylate -> MoaD Protein with bound AMP + Diphosphate  (cytosol)
   Genes: YP_107066.1 or YP_107480.1

85. MoaD sulfuration (nadh, assumed) (MOADSUx)
   IscS with bound sulfur + MoaD Protein with bound AMP + NADH -> AMP + IscS sulfur acceptor protein + MoaD Protein with thiocarboxylate + NAD+  (cytosol)
   Genes: YP_108100.1 and YP_108885.1

86. ISC Cysteine desulfuration (ICYSDS)
   L-Cysteine + IscS sulfur acceptor protein -> L-Alanine + IscS with bound sulfur  (cytosol)
   Genes: YP_108885.1 or YP_112120.1

87. ISC [2Fe-2S] regeneration (I2FE2SR)
   [2Fe-1S] desulfurated iron-sulfur cluster + IscS with bound sulfur + IscU scaffold protein -> 4 H+ + IscS sulfur acceptor protein + IscU with bound [2Fe-2S] cluster  (cytosol)
   Genes: YP_108884.1 and YP_108885.1

88. ISC [2Fe-2S] Synthesis II (I2FE2SS2)
   FADH2 + 2 Fe2+ + 2 IscS with bound sulfur + IscU with bound [2Fe-2S] cluster -> FAD + 6 H+ + 2 IscS sulfur acceptor protein + IscU with two bound [2Fe-2S] clusters  (cytosol)
   Genes: YP_108884.1 and YP_108885.1 and YP_109768.1

89. ISC [4Fe-4S] Reduction (I4FE4SR)
   FADH2 + 2 H+ + IscU with two bound [2Fe-2S] clusters -> FAD + IscU with bound [4Fe-4S] cluster  (cytosol)
   Genes: YP_108884.1

90. ISC [4Fe-4S] Transfer (I4FE4ST)
   4 H+ + IscU with bound [4Fe-4S] cluster -> [4Fe-4S] iron-sulfur cluster + IscU scaffold protein  (cytosol)
   Genes: YP_108883.1 and YP_108884.1

91. Lipoate synthase (LIPOS)
   [4Fe-4S] iron-sulfur cluster + 2 S-Adenosyl-L-methionine + H+ + NAD+ + Octanoate (protein bound) -> [2Fe-2S] iron-sulfur cluster + 2 5'-Deoxyadenosine + 2 Fe2+ + Lipoate (protein bound) + 2 L-Methionine + NADH  (cytosol)
   Genes: YP_107040.1

92. Biotin synthase (BTS5)
   [2Fe-2S] iron-sulfur cluster + S-Adenosyl-L-methionine + Dethiobiotin -> [2Fe-1S] desulfurated iron-sulfur cluster + Biotin + 5'-Deoxyadenosine + H+ + L-Methionine  (cytosol)
   Genes: YP_106990.1

93. ISC [2Fe-2S] Transfer (I2FE2ST)
   4 H+ + IscU with bound [2Fe-2S] cluster -> [2Fe-2S] iron-sulfur cluster + IscU scaffold protein  (cytosol)
   Genes: YP_108883.1 and YP_108884.1

94. Molybdopterin adenylyltransferase (MPTAT), EC 2.7.7.75
   ATP + H+ + Molybdopterin -> Adenylated molybdopterin + Diphosphate  (cytosol)
   Genes: YP_109075.1

95. Bis-molybdenum cofactor synthase (BMOCOS)
   Molybdenum cofactor + Adenylated molybdopterin -> AMP + Bis-molybdenum cofactor + Cu2+  (cytosol)
   Genes: YP_109047.1

96. Bis-molybdopterin guanine dinucleotide synthase (single GDP) (BMOGDS1)
   Bis-molybdenum cofactor + GTP + H+ -> Bis-molybdopterin mono-guanine dinucleotide + Diphosphate  (cytosol)
   Genes: YP_109046.1

97. Bis-molybdopterin guanine dinucleotide synthase (BMOGDS2)
   Bis-molybdopterin mono-guanine dinucleotide + GTP + H+ -> Bis-molybdopterin guanine dinucleotide + Diphosphate  (cytosol)
   Genes: YP_109046.1

98. Molybdenum cofactor synthase (MOCOS)
   2 H+ + Molybdate + Adenylated molybdopterin -> AMP + Cu2+ + H2O + Molybdenum cofactor  (cytosol)
   Genes: YP_109047.1

99. 3,4-Dihydroxy-2-butanone-4-phosphate synthase (DB4PS), EC 4.1.99.12
   D-Ribulose 5-phosphate -> 3,4-dihydroxy-2-butanone 4-phosphate + Formate + H+  (cytosol)
   Genes: YP_107307.1 or YP_109222.1 or YP_110892.1 or YP_111134.1

100. Riboflavin synthase (RBFSa), EC 2.5.1.78
   4-(1-D-Ribitylamino)-5-aminouracil + 3,4-dihydroxy-2-butanone 4-phosphate -> 6,7-Dimethyl-8-(1-D-ribityl)lumazine + 2 H2O + Phosphate  (cytosol)
   Genes: YP_109223.1

101. Riboflavin synthase (RBFSb), EC 2.5.1.9
   2 6,7-Dimethyl-8-(1-D-ribityl)lumazine -> 4-(1-D-Ribitylamino)-5-aminouracil + Riboflavin  (cytosol)
   Genes: YP_109221.1 or YP_109223.1

102. Riboflavin kinase (RBFK), EC 2.7.1.26
   ATP + Riboflavin -> ADP + FMN + H+  (cytosol)
   Genes: YP_107534.1 or YP_107633.1

103. FMN adenylyltransferase (FMNAT), EC 2.7.7.2
   ATP + FMN + H+ -> FAD + Diphosphate  (cytosol)
   Genes: YP_107534.1

104. FMN reductase (FMNRx), EC 1.5.1.42
   FMN + H+ + NADH -> Reduced FMN + NAD+  (cytosol)
   Genes: YP_111577.1 or YP_112348.1

105. FMN reductase (FMNRx2), EC 1.5.1.39
   FMN + H+ + NADPH -> Reduced FMN + NADP+  (cytosol)
   Genes: YP_112348.1

106. 1,4-dihydroxy-2-napthoyl-CoA synthase (DHNCOAS)
   H+ + O-Succinylbenzoyl-CoA -> 1,4-dihydroxy-2-napthoyl-CoA + H2O  (cytosol)

107. 1,4-dihydroxy-2-napthoyl-CoA thioesterase (DHNCOAT)
   1,4-dihydroxy-2-napthoyl-CoA + H2O -> CoA + 1,4-Dihydroxy-2-naphthoate + H+  (cytosol)
   Genes: YP_109356.1

108. Erythrose 4-phosphate dehydrogenase (E4PD), EC 1.2.1.72
   D-Erythrose 4-phosphate + H2O + NAD+ <-> 4-Phospho-D-erythronate + 2 H+ + NADH  (cytosol)

109. Erythronate 4-phosphate (4per) dehydrogenase (PERD), EC 1.1.1.290
   4-Phospho-D-erythronate + NAD+ <-> H+ + NADH + 2-Oxo-3-hydroxy-4-phosphobutanoate  (cytosol)

110. FAD reductase (FADRx), EC 1.5.1.45
   FAD + H+ + NADH -> FADH2 + NAD+  (cytosol)
   Genes: YP_111148.1

111. GDP diphosphokinase (GDPDPK), EC 2.7.6.5
   ATP + GDP -> AMP + H+ + Guanosine 3',5'-bis(diphosphate)  (cytosol)
   Genes: YP_108545.1 or YP_109158.1

112. Guanosine-3',5'-bis(diphosphate) 3'-diphosphatase (PPGPPDP), EC 3.1.7.2
   H2O + Guanosine 3',5'-bis(diphosphate) -> GDP + Diphosphate  (cytosol)
   Genes: YP_109158.1

113. Glutathione hydralase (periplasmic) (GTHRDHpp), EC 3.4.19, 3.4.19.13
   Reduced glutathione + H2O -> Cys-Gly + L-Glutamate  (periplasm)
   Genes: YP_111297.1

114. GTP cyclohydrolase I (GTPCI), EC 3.5.4.16
   GTP + H2O -> 2-Amino-4-hydroxy-6-(erythro-1,2,3-trihydroxypropyl)dihydropteridine triphosphate + Formate + H+  (cytosol)
   Genes: YP_110064.1 or YP_111767.1

115. Dihydroneopterin triphosphate pyrophosphatase (DNTPPA), EC 3.6.1.67
   2-Amino-4-hydroxy-6-(erythro-1,2,3-trihydroxypropyl)dihydropteridine triphosphate + H2O -> Dihydroneopterin monophosphate + H+ + Diphosphate  (cytosol)
   Genes: YP_107274.1 or YP_108611.1 or YP_109594.1 or YP_109609.1 or YP_109813.1 or YP_109972.1

116. Dihydroneopterin monophosphate dephosphorylase (DNMPPA), EC 3.6.1.-
   Dihydroneopterin monophosphate + H2O -> Dihydroneopterin + Phosphate  (cytosol)
   Genes: YP_106964.1 or YP_109594.1 or YP_109813.1 or YP_109972.1

117. Dihydroneopterin aldolase reversible (DHNPA2r), EC 4.1.2.25
   Dihydroneopterin <-> 6-hydroxymethyl dihydropterin + Glycolaldehyde  (cytosol)

118. 6-hydroxymethyl-dihydropterin pyrophosphokinase (HPPK2), EC 2.7.6.3
   6-hydroxymethyl dihydropterin + ATP -> 6-hydroxymethyl-dihydropterin pyrophosphate + AMP + H+  (cytosol)
   Genes: YP_109417.1

119. GTP cyclohydrolase II (25drapp) (GTPCII2), EC 3.5.4.25
   GTP + 3 H2O -> 2,5-Diamino-6-(ribosylamino)-4-(3H)-pyrimidinone 5'-phosphate + Formate + 2 H+ + Diphosphate  (cytosol)
   Genes: YP_109222.1 or YP_110892.1 or YP_111134.1

120. Diaminohydroxyphosphoribosylaminopryrimidine deaminase (25drapp) (DHPPDA2), EC 3.5.4.26
   2,5-Diamino-6-(ribosylamino)-4-(3H)-pyrimidinone 5'-phosphate + H+ + H2O -> 5-Amino-6-(5'-phosphoribosylamino)uracil + Ammonium  (cytosol)
   Genes: YP_109220.1

121. 5-amino-6-(5-phosphoribosylamino)uracil reductase (APRAUR), EC 1.1.1.193
   5-Amino-6-(5'-phosphoribosylamino)uracil + H+ + NADPH -> 5-Amino-6-(5'-phosphoribitylamino)uracil + NADP+  (cytosol)
   Genes: YP_109220.1

122. Pyrimidine phosphatase (PMDPHT), EC 3.1.3.-
   5-Amino-6-(5'-phosphoribitylamino)uracil + H2O -> 4-(1-D-Ribitylamino)-5-aminouracil + Phosphate  (cytosol)
   Genes: YP_106999.1

123. GTP diphosphokinase (GTPDPK), EC 2.7.6.5
   ATP + GTP -> AMP + Guanosine 3'-diphosphate 5'-triphosphate + H+  (cytosol)
   Genes: YP_108545.1

124. Guanosine 3'-diphosphate 5'-triphosphate 3'-diphosphatase (GDPTPDP), EC 3.1.7.2
   Guanosine 3'-diphosphate 5'-triphosphate + H2O -> GTP + Diphosphate  (cytosol)
   Genes: YP_109158.1

125. Guanosine-5'-triphosphate,3'-diphosphate diphosphatase (GTPDPDP), EC 3.6.1.40
   Guanosine 3'-diphosphate 5'-triphosphate + H2O -> H+ + Phosphate + Guanosine 3',5'-bis(diphosphate)  (cytosol)
   Genes: YP_107992.1

126. Hydroxymethylpyrimidine kinase (ATP) (HMPK1), EC 2.7.1.49
   4-Amino-5-hydroxymethyl-2-methylpyrimidine + ATP -> 4-Amino-2-methyl-5-phosphomethylpyrimidine + ADP + H+  (cytosol)
   Genes: YP_108776.1 or YP_108994.1 or YP_109292.1

127. Isochorismate synthase (ICHORS), EC 5.4.4.2
   Chorismate <-> Isochorismate  (cytosol)
   Genes: YP_110602.1

128. Isochorismatase (ICHORT), EC 3.3.2.1
   H2O + Isochorismate -> 2,3-Dihydro-2,3-dihydroxybenzoate + Pyruvate  (cytosol)

129. 2,3-dihydro-2,3-dihydroxybenzoate dehydrogenase (DHBD), EC 1.3.1.28
   2,3-Dihydro-2,3-dihydroxybenzoate + NAD+ <-> 2,3-Dihydroxybenzoate + H+ + NADH  (cytosol)
   Genes: YP_110633.1

130. 2,3-dihydroxybenzoate adenylate synthase (DHBS), EC 2.7.7.58
   2,3-Dihydroxybenzoate + ATP + H+ -> (2,3-Dihydroxybenzoyl)adenylate + Diphosphate  (cytosol)
   Genes: YP_110605.1

131. Enterochelin synthase (ENTCS)
   3 (2,3-Dihydroxybenzoyl)adenylate + 3 L-seryl-AMP -> 6 AMP + Enterochelin + 9 H+  (cytosol)

132. Enterochelin synthase (ENTCS_1)
   3 (2,3-Dihydroxybenzoyl)adenylate + 3 L-seryl-AMP -> 6 AMP + Enterochelin + 6 H+  (cytosol)

133. Lipoyl(octanoyl) transferase (LIPOCT)
   H+ + Octanoyl-ACP (n-C8:0ACP) -> Acyl carrier protein + Octanoate (protein bound)  (cytosol)
   Genes: YP_107039.2

134. 3-methyl-2-oxobutanoate hydroxymethyltransferase (MOHMT), EC 2.1.2.11
   3-Methyl-2-oxobutanoate + H2O + 5,10-Methylenetetrahydrofolate -> 2-Dehydropantoate + 5,6,7,8-Tetrahydrofolate  (cytosol)
   Genes: YP_109419.1

135. 2-dehydropantoate 2-reductase (DPR), EC 1.1.1.169
   2-Dehydropantoate + H+ + NADPH -> NADP+ + (R)-Pantoate  (cytosol)
   Genes: YP_107468.1 or YP_110325.1

136. NAD diphosphatase (NADDP), EC 3.6.1.9
   H2O + NAD+ -> AMP + 2 H+ + NMN  (cytosol)
   Genes: YP_108462.1 or YP_108759.1

137. NMN nucleosidase (NMNN), EC 3.2.2.14
   H2O + NMN -> H+ + Nicotinamide + Alpha-D-Ribose 5-phosphate  (cytosol)

138. Nicotinamidase (NNAM), EC 3.5.1.19
   H2O + Nicotinamide -> Nicotinate + Ammonium  (cytosol)
   Genes: YP_108047.1 or YP_109664.1 or YP_111915.1

139. Nicotinic acid mononucleotide pyrophosphorylase (NAMNPP), EC 6.3.4.21
   ATP + H2O + Nicotinate + 5-Phospho-alpha-D-ribose 1-diphosphate -> ADP + Nicotinate D-ribonucleotide + Phosphate + Diphosphate  (cytosol)
   Genes: YP_109054.1

140. NAD kinase (NADK), EC 2.7.1.23
   ATP + NAD+ -> ADP + H+ + NADP+  (cytosol)
   Genes: YP_109427.1

141. NAD nucleosidase (NADN), EC 3.5.1.-
   H2O + NAD+ -> ADPribose + H+ + Nicotinamide  (cytosol)

142. NAD synthase (nh3) (NADS1), EC 6.3.1.5
   ATP + Deamino-NAD+ + Ammonium -> AMP + H+ + NAD+ + Diphosphate  (cytosol)
   Genes: YP_107652.1 or YP_109483.1 or YP_111489.1

143. Ribosylnicotinamide kinase (RNMK), EC 2.7.1.22
   ATP + N Ribosylnicotinamide C11H15N2O5 -> ADP + H+ + NMN  (cytosol)
   Genes: YP_108053.1

144. (L-seryl)adenylate synthase (SERASr)
   ATP + H+ + L-Serine <-> Diphosphate + L-seryl-AMP  (cytosol)
   Genes: YP_111273.1 or YP_111642.1

Genes: YP_109482.1, YP_109911.1, YP_108576.1, YP_108057.1, YP_109420.1, YP_109646.1, YP_109354.1, YP_110255.1, YP_107106.1, YP_107266.1, YP_108789.1, YP_109560.1, YP_107911.1, YP_109220.1, YP_107618.1, YP_107541.1, YP_109047.1, YP_109046.1, YP_106990.1, YP_107148.1, YP_107710.1, YP_107411.1, YP_108804.1, YP_110234.1, YP_107785.1, YP_108959.1, YP_109164.1, YP_109242.1, YP_107307.1, YP_109222.1, YP_110892.1, YP_111134.1, YP_110633.1, YP_110605.1, YP_109071.1, YP_111700.1, YP_109356.1, YP_107982.1, YP_111769.1, YP_107546.1, YP_109111.1, YP_112169.1, YP_106964.1, YP_109594.1, YP_109813.1, YP_109972.1, YP_107274.1, YP_108611.1, YP_109609.1, YP_109606.1, YP_107468.1, YP_110325.1, YP_108748.1, YP_111768.1, YP_111148.1, YP_107444.1, YP_109425.1, YP_107534.1, YP_111577.1, YP_112348.1, YP_109219.1, YP_112172.1, YP_108545.1, YP_109158.1, YP_106728.1, YP_109667.2, YP_108792.1, YP_108687.1, YP_106924.1, YP_111297.1, YP_107062.1, YP_110064.1, YP_111767.1, YP_107992.1, YP_109455.1, YP_107088.1, YP_107643.1, YP_108776.1, YP_108994.1, YP_109292.1, YP_109417.1, YP_108884.1, YP_108885.1, YP_109768.1, YP_108883.1, YP_110602.1, YP_112120.1, YP_107039.2, YP_107040.1, YP_108133.1, YP_109967.1, YP_108695.1, YP_108696.1, YP_108100.1, YP_109419.1, YP_109075.1, YP_108101.1, YP_107066.1, YP_107480.1, YP_108462.1, YP_108759.1, YP_109427.1, YP_107652.1, YP_109483.1, YP_111489.1, YP_109054.1, YP_108047.1, YP_109664.1, YP_111915.1, YP_107540.1, YP_109601.1, YP_109115.1, YP_109227.1, YP_109671.1, YP_107269.1, YP_107619.1, YP_107479.2, YP_108036.1, YP_107289.1, YP_109018.1, YP_106999.1, YP_107023.1, YP_109777.1, YP_107531.1, YP_109528.1, YP_109669.1, YP_111285.1, YP_107142.1, YP_107539.1, YP_107633.1, YP_109223.1, YP_109221.1, YP_108053.1, YP_111273.1, YP_111642.1, YP_107445.1, YP_107589.1, YP_109554.1, YP_109745.1, YP_109744.1, YP_108750.1, YP_107644.1, YP_111253.1, YP_109984.1